MapMan bin: Vesicle trafficking > ER export trafficking > Coat protein II (COPII) coatomer machinery > coat protein complex > scaffolding component Sec13
Species: Spirodela polyrhiza
Database: MapMan bin assignment (PLAZA 5.0)
Identifier: 22.1.1.1.1
Parent bin: Vesicle trafficking > ER export trafficking > Coat protein II (COPII) coatomer machinery > coat protein complex

Genes assigned to this bin (2):
- Spipo6G0049600
- Spipo3G0078100
